Clusters of the STRING functional association network
Organism: Nicotiana tabacum

Restriction endonuclease type II-like, and asparagine-tRNA ligase activity: LOC107761513, LOC107776580, LOC107777170, LOC107787358, LOC107791766, LOC107810733, LOC107821379, LOC107830439
Mismatched DNA binding: LOC107760782, LOC107762128, LOC107763815, LOC107766423, LOC107766757, LOC107768689, LOC107768821, LOC107772597, LOC107773079, LOC107773704, LOC107779080, LOC107787641, LOC107801185, LOC107802422, LOC107802701, LOC107805046, LOC107806710, LOC107808834, LOC107810164, LOC107811407, LOC107814162, LOC107814329, LOC107818778, LOC107823139, LOC107825338, LOC107825564, LOC107825761, LOC107829386
Mismatch repair complex, and DNA mismatch repair Msh2-type: LOC107760782, LOC107762128, LOC107763815, LOC107766423, LOC107766757, LOC107772597, LOC107773704, LOC107779080, LOC107787641, LOC107801185, LOC107802701, LOC107805046, LOC107808834, LOC107810164, LOC107811407, LOC107814162, LOC107814329, LOC107818778, LOC107823139, LOC107825338, LOC107825564, LOC107825761, LOC107829386
Mismatch repair complex, and DNA mismatch repair Msh2-type: LOC107762128, LOC107763815, LOC107766423, LOC107766757, LOC107773704, LOC107779080, LOC107787641, LOC107801185, LOC107802701, LOC107805046, LOC107808834, LOC107814329, LOC107818778, LOC107823139, LOC107825338, LOC107825564, LOC107825761, LOC107829386
Mismatch repair complex: LOC107766423, LOC107773704, LOC107787641, LOC107805046, LOC107808834, LOC107818778, LOC107823139, LOC107825338, LOC107825564, LOC107825761
DNA mismatch repair, conserved site, and DNA mismatch repair protein MutS, clamp: LOC107766423, LOC107787641, LOC107805046, LOC107808834, LOC107825761
Mixed, incl. Detection of mechanical stimulus, and Viral (Superfamily 1) RNA helicase: LOC107767467, LOC107788201, LOC107804676, LOC107819684, LOC107819543, LOC107827922
Double-strand break repair via nonhomologous end joining, and Cyclin PHO80-like: LOC107759304, LOC107760230, LOC107760468, LOC107761296, LOC107761772, LOC107763381, LOC107764272, LOC107764890, LOC107765431, LOC107767140, LOC107767814, LOC107772780, LOC107772759, LOC107773758, LOC107780513, LOC107783037, LOC107783778, LOC107784610, LOC107786424, LOC107789143, LOC107789889, LOC107793193, LOC107794220, LOC107794967, LOC107797164, LOC107799072, LOC107799418, LOC107799982, LOC107800373, LOC107800895, LOC107803213, LOC107805422, LOC107811449, LOC107812334, LOC107815516, LOC107816055, LOC107816272, LOC107816688, LOC107817483, LOC107818644, LOC107826076, LOC107827172, LOC107829234, LOC107829984, LOC107830385, LOC107831338
Double-strand break repair via nonhomologous end joining, and Cyclin PHO80-like: LOC107759304, LOC107760230, LOC107760468, LOC107761296, LOC107761772, LOC107763381, LOC107764272, LOC107767140, LOC107767814, LOC107772780, LOC107772759, LOC107773758, LOC107780513, LOC107783037, LOC107783778, LOC107786424, LOC107789889, LOC107793193, LOC107799418, LOC107799982, LOC107800373, LOC107800895, LOC107803213, LOC107805422, LOC107815516, LOC107816055, LOC107816688, LOC107817483, LOC107818644, LOC107826076, LOC107827172, LOC107829234, LOC107829984, LOC107830385, LOC107831338
Double-strand break repair via nonhomologous end joining, and APEX1-Independent Resolution of AP Sites via the Single Nucleotide Replacement Pathway: LOC107759304, LOC107760230, LOC107761296, LOC107761772, LOC107763381, LOC107764272, LOC107767140, LOC107767814, LOC107772780, LOC107772759, LOC107773758, LOC107780513, LOC107783037, LOC107783778, LOC107786424, LOC107789889, LOC107793193, LOC107799418, LOC107799982, LOC107800373, LOC107800895, LOC107805422, LOC107815516, LOC107816055, LOC107817483, LOC107826076, LOC107827172, LOC107829984, LOC107830385, LOC107831338
Double-strand break repair via nonhomologous end joining: LOC107760230, LOC107761296, LOC107761772, LOC107764272, LOC107767814, LOC107772780, LOC107772759, LOC107773758, LOC107780513, LOC107799982, LOC107800895, LOC107805422, LOC107815516, LOC107827172, LOC107829984, LOC107830385, LOC107831338
DNA ligase IV complex, and Ku70:Ku80 complex: LOC107760230, LOC107761772, LOC107772759, LOC107773758, LOC107780513, LOC107799982, LOC107800895, LOC107805422, LOC107827172, LOC107829984, LOC107830385
DNA ligase IV complex: LOC107760230, LOC107799982, LOC107800895, LOC107827172, LOC107829984
Ku70 and Ku80 are 70kDa and 80kDa subunits of the Lupus Ku autoantigen, and Response to bleomycin: LOC107761296, LOC107764272, LOC107767814, LOC107772780, LOC107815516, LOC107831338
APEX1-Independent Resolution of AP Sites via the Single Nucleotide Replacement Pathway, and DNA polymerase X family: LOC107759304, LOC107763381, LOC107783037, LOC107783778, LOC107786424, LOC107789889, LOC107793193, LOC107799418, LOC107800373, LOC107816055, LOC107817483, LOC107826076
Mixed, incl. XRCC1, first (central) BRCT domain, and DNA polymerase X family: LOC107763381, LOC107783037, LOC107783778, LOC107786424, LOC107800373, LOC107817483
Poly(ADP-ribose) glycohydrolase, and DNA ADP-ribosylation: LOC107764890, LOC107765431, LOC107794220, LOC107794967, LOC107797164, LOC107799072
DNA-(apurinic or apyrimidinic site) endonuclease activity, and Methylpurine-DNA glycosylase: LOC107758988, LOC107759159, LOC107760355, LOC107760687, LOC107760922, LOC107762331, LOC107762471, LOC107764604, LOC107771155, LOC107775877, LOC107777923, LOC107779662, LOC107781660, LOC107783606, LOC107786042, LOC107786040, LOC107790249, LOC107791102, LOC107791366, LOC107798302, LOC107801612, LOC107803104, LOC107803160, LOC107809776, LOC107811584, LOC107811701, LOC107812644, LOC107812863, LOC107814431, LOC107823119, LOC107823475, LOC107824922, LOC107828151, LOC107831378
DNA-(apurinic or apyrimidinic site) endonuclease activity, and Methylpurine-DNA glycosylase: LOC107759159, LOC107760355, LOC107760687, LOC107760922, LOC107762471, LOC107764604, LOC107771155, LOC107775877, LOC107777923, LOC107779662, LOC107781660, LOC107783606, LOC107786042, LOC107786040, LOC107790249, LOC107791102, LOC107791366, LOC107798302, LOC107801612, LOC107809776, LOC107811701, LOC107812644, LOC107812863, LOC107814431, LOC107823475, LOC107824922, LOC107828151, LOC107831378
Double-stranded DNA 3-5 exodeoxyribonuclease activity, and 8-oxo-7,8-dihydroguanine DNA N-glycosylase activity: LOC107760687, LOC107760922, LOC107764604, LOC107775877, LOC107777923, LOC107779662, LOC107781660, LOC107786042, LOC107786040, LOC107791102, LOC107791366, LOC107801612, LOC107809776, LOC107812644, LOC107823475, LOC107828151, LOC107831378
Double-stranded DNA 3-5 exodeoxyribonuclease activity, and Displacement of DNA glycosylase by APEX1: LOC107760687, LOC107760922, LOC107764604, LOC107775877, LOC107779662, LOC107781660, LOC107786042, LOC107791102, LOC107791366, LOC107809776, LOC107812644, LOC107831378
Mixed, incl. NUDIX domain, and Uracil-DNA glycosylase-like: LOC107760922, LOC107775877, LOC107779662, LOC107781660, LOC107786042, LOC107809776, LOC107812644
Helix-hairpin-helix motif, and Helix-hairpin-helix, base-excision DNA repair, C-terminal: LOC107760355, LOC107762471, LOC107783606, LOC107798302, LOC107811701, LOC107814431
3-5 exonuclease, and ADP-ribosylation factor family: LOC107761870, LOC107778178, LOC107785063, LOC107802958, LOC107808080
Mitochondrial DNA replication, and DNA recombination and repair protein RecA: LOC107759029, LOC107760769, LOC107766517, LOC107772245, LOC107776893, LOC107784664, LOC107786492, LOC107791861, LOC107798485, LOC107805436, LOC107810727, LOC107820300, LOC107825932, LOC107828401
Whirly transcription factor, and DNA recombination and repair protein RecA: LOC107784664, LOC107786492, LOC107798485, LOC107810727, LOC107825932, LOC107828401
Mixed, incl. DNA polymerase binding, and Nuclear transport factor 2: LOC107761032, LOC107767095, LOC107767577, LOC107770455, LOC107773295, LOC107774121, LOC107775125, LOC107776162, LOC107776464, LOC107777066, LOC107778309, LOC107785388, LOC107785869, LOC107787000, LOC107788137, LOC107788967, LOC107789942, LOC107790707, LOC107791209, LOC107793005, LOC107794198, LOC107794318, LOC107795080, LOC107796615, LOC107797635, LOC107797636, LOC107799253, LOC107799901, LOC107800312, LOC107802739, LOC107804851, LOC107806258, LOC107809288, LOC107810317, LOC107811942, LOC107812731, LOC107813836, LOC107814010, LOC107814607, LOC107818303, LOC107819337, LOC107824344, LOC107824409, LOC107829484, LOC107829839, LOC107830745, LOC107831097
DNA polymerase binding, and Nuclear transport factor 2: LOC107761032, LOC107767577, LOC107773295, LOC107774121, LOC107775125, LOC107777066, LOC107785388, LOC107785869, LOC107788137, LOC107789942, LOC107793005, LOC107795080, LOC107796615, LOC107797635, LOC107797636, LOC107799253, LOC107799901, LOC107800312, LOC107809288, LOC107810317, LOC107811942, LOC107812731, LOC107814010, LOC107818303, LOC107819337, LOC107824344, LOC107824409, LOC107829839, LOC107830745
Mixed, incl. DNA polymerase binding, and VRR-NUC domain: LOC107761032, LOC107767577, LOC107773295, LOC107775125, LOC107785869, LOC107788137, LOC107795080, LOC107796615, LOC107797635, LOC107797636, LOC107799253, LOC107799901, LOC107809288, LOC107810317, LOC107811942, LOC107812731, LOC107814010, LOC107818303, LOC107824344, LOC107824409, LOC107829839, LOC107830745
DNA polymerase binding, and VRR-NUC domain: LOC107761032, LOC107767577, LOC107773295, LOC107775125, LOC107785869, LOC107795080, LOC107796615, LOC107797635, LOC107797636, LOC107799253, LOC107809288, LOC107810317, LOC107811942, LOC107818303, LOC107824344, LOC107824409, LOC107830745
DNA polymerase binding, and VRR-NUC domain: LOC107761032, LOC107767577, LOC107773295, LOC107775125, LOC107785869, LOC107795080, LOC107797636, LOC107809288, LOC107811942, LOC107818303, LOC107824344, LOC107824409
FANCL C-terminal domain, and Fanconi anaemia protein FANCD2: LOC107795080, LOC107797636, LOC107809288, LOC107811942, LOC107824344, LOC107824409
Nuclear transport factor 2: LOC107774121, LOC107777066, LOC107785388, LOC107793005, LOC107800312, LOC107819337
Mixed, incl. Catabolite repression, and WDR48/Bun107: LOC107767095, LOC107776162, LOC107776464, LOC107778309, LOC107787000, LOC107788967, LOC107790707, LOC107791209, LOC107794198, LOC107794318, LOC107804851, LOC107806258, LOC107813836, LOC107814607, LOC107829484, LOC107831097
Mixed, incl. Catabolite repression, and Protein of unknown function DUF4487: LOC107767095, LOC107776464, LOC107787000, LOC107788967, LOC107790707, LOC107791209, LOC107794198, LOC107794318, LOC107806258, LOC107814607, LOC107831097
Mixed, incl. Catabolite repression, and WDR48/Bun107: LOC107787000, LOC107790707, LOC107794198, LOC107806258, LOC107814607, LOC107831097
Protein of unknown function DUF4487, and Catabolite repression: LOC107767095, LOC107776464, LOC107788967, LOC107791209, LOC107794318
Catabolite repression, and WDR48/Bun107: LOC107776162, LOC107778309, LOC107804851, LOC107813836, LOC107829484
BRCA1-A complex, and ACT domain-containing protein ACR1-12: LOC107759096, LOC107764041, LOC107773243, LOC107778673, LOC107779572, LOC107779842, LOC107791086, LOC107793577, LOC107815331, LOC107815757, LOC107821036, LOC107822351, LOC107824468, LOC107825192, LOC107826806, LOC107830071, LOC107831121
BRCA1-A complex: LOC107759096, LOC107773243, LOC107779572, LOC107779842, LOC107791086, LOC107815331, LOC107815757, LOC107821036, LOC107822351, LOC107824468, LOC107826806, LOC107831121
